EMBL GEMs Geobacter sulfurreducens PCA: Methionine Metabolism
Organism: Geobacter sulfurreducens PCA
11 reactions and 14 genes.
The model file names no subsystems; reactions are grouped by the subsystem or pathway that their identifiers have in BiGG, VMH, KEGG or MetaCyc, so a group may be only a fragment of its pathway.

- L-Cystathionine + H2O => L-Homocysteine + Ammonium + Pyruvate in the cytosol. Cystathionine b-lyase (EC 4.4.1.8), encoded by NP_951998.1 or NP_951999.1.
- S-Adenosyl-L-homocysteine + H2O <=> Adenosine + L-Homocysteine in the cytosol. Adenosylhomocysteinase (EC 3.3.1.1), encoded by NP_952924.1.
- 5-Methyltetrahydrofolate + L-Homocysteine => H+ + L-Methionine + 5,6,7,8-Tetrahydrofolate in the cytosol. Methionine synthase (EC 2.1.1.13), encoded by NP_953433.1 or NP_953963.1.
- ATP + H2O + L-Methionine => S-Adenosyl-L-methionine + Phosphate + Diphosphate in the cytosol. Methionine adenosyltransferase (EC 2.5.1.6), encoded by NP_951972.1 or NP_952929.3.
- S-Adenosyl-L-methionine + Cytosine <=> S-Adenosyl-L-homocysteine + H+ + 5-Methylcytosine in the cytosol. Cytosine 5 methyltransferase (EC 2.1.1.37), no gene assigned.
- Hydrogen peroxide + L-Methionine => H2O + L-Methionine Sulfoxide in the cytosol. Methionine oxidation (spontaneous), spontaneous (no gene).
- L-Methionine Sulfoxide + Reduced thioredoxin => H2O + L-Methionine + Oxidized thioredoxin in the cytosol. L-methionine-S-oxide reductase (EC 1.8.4.14), encoded by NP_953497.1 or NP_954202.1.
- Hydrogen peroxide + L-Methionine => H2O + L-methionine-R-sulfoxide in the cytosol. Methionine oxidation 2 (spontaneous), spontaneous (no gene).
- L-methionine-R-sulfoxide + Reduced thioredoxin => H2O + L-Methionine + Oxidized thioredoxin in the cytosol. L-methionine-R-sulfoxide reductase (EC 1.8.4.14), encoded by NP_953497.1 or (NP_953497.1 and NP_954321.1) or (NP_953497.1 and NP_954486.1).
- Acetyl-CoA + L-Homoserine <=> CoA + O Acetyl L homoserine in the cytosol. Homoserine O trans acetylase (EC 2.3.1.31), encoded by NP_953508.1.
- Hydrogen sulfide + O Acetyl L homoserine => Acetate + H+ + L-Homocysteine in the cytosol. O acetylhomoserine  thiol  lyase (EC 2.5.1.49), encoded by NP_952236.1 or NP_953471.1.